L-threonine biosynthesis in Ralstonia insidiosa

Class: Amino-acid biosynthesis. Proteins placed by automatic annotation (unreviewed entries).

Sub-pathway: L-threonine from L-aspartate
Step 1 of 5: aspartate kinase (EC 2.7.2.4). Genes: A9Y76_09915 (A0A191ZXF6)
  L-aspartate + ATP = 4-phospho-L-aspartate + ADP [RHEA:23776]
Step 2 of 5: aspartate-semialdehyde dehydrogenase (EC 1.2.1.11). Genes: A9Y76_05450 (A0A191ZV19)
  L-aspartate 4-semialdehyde + phosphate + NADP(+) = 4-phospho-L-aspartate + NADPH + H(+) [RHEA:24284]
Step 4 of 5: homoserine kinase (EC 2.7.1.39). Genes: thrB (A9Y76_04180, A0A191ZUA7)
  L-homoserine + ATP = O-phospho-L-homoserine + ADP + H(+) [RHEA:13985]

Not placed at a step:
Other members. Genes: A9Y76_09135 (A0A191ZX01)
